Glycerophospholipid metabolism in Candidatus Glomeribacter gigasporarum BEG34

Class: Membrane lipid metabolism. Proteins placed by automatic annotation (unreviewed entries).

Member: glycerol-3-phosphate dehydrogenase [NAD(P)(+)] (EC 1.1.1.94); glycerol-3-phosphate dehydrogenase (NAD(+)) (EC 1.1.1.8). Genes: gpsA (CAGGBEG34_10020, G2J898)
  sn-glycerol 3-phosphate + NAD(+) = dihydroxyacetone phosphate + NADH + H(+) [RHEA:11092]
  sn-glycerol 3-phosphate + NADP(+) = dihydroxyacetone phosphate + NADPH + H(+) [RHEA:11096]
